L-phenylalanine biosynthesis in Hoyosella altamirensis

Class: Amino-acid biosynthesis. Proteins placed by automatic annotation (unreviewed entries).

Sub-pathway: phenylpyruvate from prephenate
Step 1 of 1: prephenate dehydratase (EC 4.2.1.51). Genes: FHU29_002442 (A0A839RPT4)
  prephenate + H(+) = 3-phenylpyruvate + CO2 + H2O [RHEA:21648]
